Type II secretion/Type IV pili in Thermobispora bispora DSM 43833

Genome GCF_000092645.1 (Actinomycetota); 2 of 27 orthologous groups present.

- GspO, Type II secretion system/type IV prepilin peptidase GspO/PulO/PilD (COG1989): TBIS_RS18195 (WP_013132454.1, 222 aa)
- FimV, Type IV pilus assembly protein FimV (COG3170): TBIS_RS18100 (WP_013131677.1, 1057 aa)
Not found in this genome: EpsS (COG6003), FimT (COG4970), GspC (COG3031), GspD (COG1450), GspE (COG2804), GspF (COG1459), GspL (COG4972), GspM (COG3166), GspN (COG6001), GspO (COG2165), GspS (COG6002), ComE (COG4796), PulJ (COG4795), PilO (COG3167), PilA (COG4969), PilE (COG4968), PilF (COG3063), PilJ (COG6004), PilT (COG2805), PilV (COG4967), PilW (COG4966), PilX (COG4726), PilY1 (COG3419), PilX2 (COG6006), PilY2 (COG6005)
